Organism: Eurystomus gularis. Proteins placed by automatic annotation (unreviewed entries).

Sub-pathway: UDP-alpha-D-xylose from UDP-alpha-D-glucuronate
Step 1 of 1: UDP-glucuronate decarboxylase (EC 4.1.1.35). Genes: Uxs1 (EURGUL_R04879, A0A7L4CXN6)
  UDP-alpha-D-glucuronate + H(+) = UDP-alpha-D-xylose + CO2 [RHEA:23916]

Pathway: UDP-alpha-D-xylose biosynthesis (nucleotide-sugar biosynthesis) in Eurystomus gularis.
